Fatty acid biosynthesis - Passer montanus (Eurasian tree sparrow)
KEGG pathway pmoa00061
Organism: Passer montanus (Eurasian tree sparrow) (Eukaryotes > Animals > Birds > Passeriformes)
Derived from the reference map by orthology, which does not show that the pathway is active here.
Class: Metabolism > Lipid metabolism

[Fatty acid biosynthesis, elongation (module M00083, complete in this genome)]
(1) Acetyl-[acyl-carrier protein] + Malonyl-[acyl-carrier protein] => Acetoacetyl-[acp]. Acetyl-[acyl-carrier protein] + Malonyl-[acyl-carrier protein] <=> Acetoacetyl-[acp] + CO2 + Acyl-carrier protein (R04355, EC 2.3.1.179, 2.3.1.85). Catalysed by fatty acid synthase, animal type: FASN (120505406); 3-oxoacyl-[acyl-carrier-protein] synthase II: OXSM (120503660).
(2) Acetoacetyl-[acp] <=> (3R)-3-Hydroxybutanoyl-[acyl-carrier protein]. (3R)-3-Hydroxybutanoyl-[acyl-carrier protein] + NADP+ <=> Acetoacetyl-[acp] + NADPH + H+ (R04533, EC 2.3.1.85, 1.1.1.-). Catalysed by fatty acid synthase, animal type: FASN; carbonyl reductase 4 / 3-oxoacyl-[acyl-carrier protein] reductase beta subunit: CBR4 (120497908).
(3) (3R)-3-Hydroxybutanoyl-[acyl-carrier protein] <=> But-2-enoyl-[acyl-carrier protein]. (3R)-3-Hydroxybutanoyl-[acyl-carrier protein] <=> But-2-enoyl-[acyl-carrier protein] + H2O (R04428, EC 2.3.1.85, 4.2.1.-). Catalysed by fatty acid synthase, animal type: FASN; 3-hydroxyacyl-thioester dehydratase, animal type: HTD2 (120513980).
(4) But-2-enoyl-[acyl-carrier protein] <=> Butyryl-[acp]. Butyryl-[acp] + NADP+ <=> But-2-enoyl-[acyl-carrier protein] + NADPH + H+ (R04430, EC 2.3.1.85, 1.3.1.-). Catalysed by fatty acid synthase, animal type: FASN; mitochondrial enoyl-[acyl-carrier protein] reductase / trans-2-enoyl-CoA reductase: MECR (120511742).
(5) Butyryl-[acp] + Malonyl-[acyl-carrier protein] => 3-Oxohexanoyl-[acp]. Butyryl-[acp] + Malonyl-[acyl-carrier protein] <=> 3-Oxohexanoyl-[acp] + CO2 + Acyl-carrier protein (R04952, EC 2.3.1.179, 2.3.1.85). Catalysed by fatty acid synthase, animal type: FASN; 3-oxoacyl-[acyl-carrier-protein] synthase II: OXSM.
(6) 3-Oxohexanoyl-[acp] <=> (3R)-3-Hydroxyhexanoyl-[acyl-carrier protein]. (3R)-3-Hydroxyhexanoyl-[acyl-carrier protein] + NADP+ <=> 3-Oxohexanoyl-[acp] + NADPH + H+ (R04953, EC 2.3.1.85, 1.1.1.-). Catalysed by fatty acid synthase, animal type: FASN; carbonyl reductase 4 / 3-oxoacyl-[acyl-carrier protein] reductase beta subunit: CBR4.
(7) (3R)-3-Hydroxyhexanoyl-[acyl-carrier protein] <=> trans-Hex-2-enoyl-[acp]. (3R)-3-Hydroxyhexanoyl-[acyl-carrier protein] <=> trans-Hex-2-enoyl-[acp] + H2O (R04954, EC 2.3.1.85, 4.2.1.-). Catalysed by fatty acid synthase, animal type: FASN; 3-hydroxyacyl-thioester dehydratase, animal type: HTD2.
(8) trans-Hex-2-enoyl-[acp] <=> Hexanoyl-[acp]. Hexanoyl-[acp] + NADP+ <=> trans-Hex-2-enoyl-[acp] + NADPH + H+ (R04956, EC 2.3.1.85, 1.3.1.-). Catalysed by fatty acid synthase, animal type: FASN; mitochondrial enoyl-[acyl-carrier protein] reductase / trans-2-enoyl-CoA reductase: MECR.
(9) Hexanoyl-[acp] + Malonyl-[acyl-carrier protein] => 3-Oxooctanoyl-[acp]. Hexanoyl-[acp] + Malonyl-[acyl-carrier protein] <=> 3-Oxooctanoyl-[acp] + CO2 + Acyl-carrier protein (R04957, EC 2.3.1.179, 2.3.1.85). Catalysed by fatty acid synthase, animal type: FASN; 3-oxoacyl-[acyl-carrier-protein] synthase II: OXSM.
(10) 3-Oxooctanoyl-[acp] <=> (3R)-3-Hydroxyoctanoyl-[acyl-carrier protein]. (3R)-3-Hydroxyoctanoyl-[acyl-carrier protein] + NADP+ <=> 3-Oxooctanoyl-[acp] + NADPH + H+ (R04536, EC 2.3.1.85, 1.1.1.-). Catalysed by fatty acid synthase, animal type: FASN; carbonyl reductase 4 / 3-oxoacyl-[acyl-carrier protein] reductase beta subunit: CBR4.
(11) (3R)-3-Hydroxyoctanoyl-[acyl-carrier protein] <=> trans-Oct-2-enoyl-[acp]. (3R)-3-Hydroxyoctanoyl-[acyl-carrier protein] <=> trans-Oct-2-enoyl-[acp] + H2O (R04537, EC 2.3.1.85, 4.2.1.-). Catalysed by fatty acid synthase, animal type: FASN; 3-hydroxyacyl-thioester dehydratase, animal type: HTD2.
(12) trans-Oct-2-enoyl-[acp] <=> Octanoyl-[acp]. Octanoyl-[acp] + NADP+ <=> trans-Oct-2-enoyl-[acp] + NADPH + H+ (R04959, EC 2.3.1.85, 1.3.1.-). Catalysed by fatty acid synthase, animal type: FASN; mitochondrial enoyl-[acyl-carrier protein] reductase / trans-2-enoyl-CoA reductase: MECR.
(13) Octanoyl-[acp] + Malonyl-[acyl-carrier protein] => 3-Oxodecanoyl-[acp]. Octanoyl-[acp] + Malonyl-[acyl-carrier protein] <=> 3-Oxodecanoyl-[acp] + CO2 + Acyl-carrier protein (R04960, EC 2.3.1.179, 2.3.1.85). Catalysed by fatty acid synthase, animal type: FASN; 3-oxoacyl-[acyl-carrier-protein] synthase II: OXSM.
(14) 3-Oxodecanoyl-[acp] <=> (3R)-3-Hydroxydecanoyl-[acyl-carrier protein]. (3R)-3-Hydroxydecanoyl-[acyl-carrier protein] + NADP+ <=> 3-Oxodecanoyl-[acp] + NADPH (R04534, EC 2.3.1.85, 1.1.1.-). Catalysed by fatty acid synthase, animal type: FASN; carbonyl reductase 4 / 3-oxoacyl-[acyl-carrier protein] reductase beta subunit: CBR4.
(15) (3R)-3-Hydroxydecanoyl-[acyl-carrier protein] <=> trans-Dec-2-enoyl-[acp]. (3R)-3-Hydroxydecanoyl-[acyl-carrier protein] <=> trans-Dec-2-enoyl-[acp] + H2O (R04535, EC 2.3.1.85, 4.2.1.-). Catalysed by fatty acid synthase, animal type: FASN; 3-hydroxyacyl-thioester dehydratase, animal type: HTD2.
(16) trans-Dec-2-enoyl-[acp] <=> Decanoyl-[acp]. Decanoyl-[acp] + NADP+ <=> trans-Dec-2-enoyl-[acp] + NADPH + H+ (R04962, EC 2.3.1.85, 1.3.1.-). Catalysed by fatty acid synthase, animal type: FASN; mitochondrial enoyl-[acyl-carrier protein] reductase / trans-2-enoyl-CoA reductase: MECR.
(17) Decanoyl-[acp] + Malonyl-[acyl-carrier protein] => 3-Oxododecanoyl-[acp]. Decanoyl-[acp] + Malonyl-[acyl-carrier protein] <=> 3-Oxododecanoyl-[acp] + CO2 + Acyl-carrier protein (R04963, EC 2.3.1.179, 2.3.1.85). Catalysed by fatty acid synthase, animal type: FASN; 3-oxoacyl-[acyl-carrier-protein] synthase II: OXSM.
(18) 3-Oxododecanoyl-[acp] <=> (3R)-3-Hydroxydodecanoyl-[acyl-carrier protein]. (3R)-3-Hydroxydodecanoyl-[acyl-carrier protein] + NADP+ <=> 3-Oxododecanoyl-[acp] + NADPH + H+ (R04964, EC 2.3.1.85, 1.1.1.-). Catalysed by fatty acid synthase, animal type: FASN; carbonyl reductase 4 / 3-oxoacyl-[acyl-carrier protein] reductase beta subunit: CBR4.
(19) (3R)-3-Hydroxydodecanoyl-[acyl-carrier protein] <=> trans-Dodec-2-enoyl-[acp]. (3R)-3-Hydroxydodecanoyl-[acyl-carrier protein] <=> trans-Dodec-2-enoyl-[acp] + H2O (R04965, EC 2.3.1.85, 4.2.1.-). Catalysed by fatty acid synthase, animal type: FASN; 3-hydroxyacyl-thioester dehydratase, animal type: HTD2.
(20) trans-Dodec-2-enoyl-[acp] <=> Dodecanoyl-[acyl-carrier protein]. Dodecanoyl-[acyl-carrier protein] + NADP+ <=> trans-Dodec-2-enoyl-[acp] + NADPH + H+ (R04725, EC 2.3.1.85, 1.3.1.-). Catalysed by fatty acid synthase, animal type: FASN; mitochondrial enoyl-[acyl-carrier protein] reductase / trans-2-enoyl-CoA reductase: MECR.
(21) Dodecanoyl-[acyl-carrier protein] + Malonyl-[acyl-carrier protein] => 3-Oxotetradecanoyl-[acp]. Dodecanoyl-[acyl-carrier protein] + Malonyl-[acyl-carrier protein] <=> 3-Oxotetradecanoyl-[acp] + CO2 + Acyl-carrier protein (R04726, EC 2.3.1.179, 2.3.1.85). Catalysed by fatty acid synthase, animal type: FASN; 3-oxoacyl-[acyl-carrier-protein] synthase II: OXSM.
(22) 3-Oxotetradecanoyl-[acp] <=> (3R)-3-Hydroxytetradecanoyl-[acyl-carrier protein]. (3R)-3-Hydroxytetradecanoyl-[acyl-carrier protein] + NADP+ <=> 3-Oxotetradecanoyl-[acp] + NADPH + H+ (R04566, EC 2.3.1.85, 1.1.1.-). Catalysed by fatty acid synthase, animal type: FASN; carbonyl reductase 4 / 3-oxoacyl-[acyl-carrier protein] reductase beta subunit: CBR4.
(23) (3R)-3-Hydroxytetradecanoyl-[acyl-carrier protein] <=> trans-Tetradec-2-enoyl-[acp]. (3R)-3-Hydroxytetradecanoyl-[acyl-carrier protein] <=> trans-Tetradec-2-enoyl-[acp] + H2O (R04568, EC 2.3.1.85, 4.2.1.-). Catalysed by fatty acid synthase, animal type: FASN; 3-hydroxyacyl-thioester dehydratase, animal type: HTD2.
(24) trans-Tetradec-2-enoyl-[acp] <=> Tetradecanoyl-[acp]. Tetradecanoyl-[acp] + NADP+ <=> trans-Tetradec-2-enoyl-[acp] + NADPH + H+ (R04967, EC 2.3.1.85, 1.3.1.-). Catalysed by fatty acid synthase, animal type: FASN; mitochondrial enoyl-[acyl-carrier protein] reductase / trans-2-enoyl-CoA reductase: MECR.
(25) Tetradecanoyl-[acp] + Malonyl-[acyl-carrier protein] => 3-Oxohexadecanoyl-[acp]. Tetradecanoyl-[acp] + Malonyl-[acyl-carrier protein] <=> 3-Oxohexadecanoyl-[acp] + CO2 + Acyl-carrier protein (R04968, EC 2.3.1.179, 2.3.1.85). Catalysed by fatty acid synthase, animal type: FASN; 3-oxoacyl-[acyl-carrier-protein] synthase II: OXSM.
(26) 3-Oxohexadecanoyl-[acp] <=> (3R)-3-Hydroxypalmitoyl-[acyl-carrier protein]. (3R)-3-Hydroxypalmitoyl-[acyl-carrier protein] + NADP+ <=> 3-Oxohexadecanoyl-[acp] + NADPH + H+ (R04543, EC 2.3.1.85, 1.1.1.-). Catalysed by fatty acid synthase, animal type: FASN; carbonyl reductase 4 / 3-oxoacyl-[acyl-carrier protein] reductase beta subunit: CBR4.
(27) (3R)-3-Hydroxypalmitoyl-[acyl-carrier protein] <=> trans-Hexadec-2-enoyl-[acp]. (3R)-3-Hydroxypalmitoyl-[acyl-carrier protein] <=> trans-Hexadec-2-enoyl-[acp] + H2O (R04544, EC 2.3.1.85, 4.2.1.-). Catalysed by fatty acid synthase, animal type: FASN; 3-hydroxyacyl-thioester dehydratase, animal type: HTD2.
(28) trans-Hexadec-2-enoyl-[acp] <=> Hexadecanoyl-[acp]. Hexadecanoyl-[acp] + NADP+ <=> trans-Hexadec-2-enoyl-[acp] + NADPH + H+ (R04970, EC 2.3.1.85, 1.3.1.-). Catalysed by fatty acid synthase, animal type: FASN; mitochondrial enoyl-[acyl-carrier protein] reductase / trans-2-enoyl-CoA reductase: MECR.

[Fatty acid biosynthesis, initiation (module M00082, complete in this genome)]
(1) Acetyl-CoA <=> Malonyl-CoA. ATP + Acetyl-CoA + HCO3- <=> ADP + Orthophosphate + Malonyl-CoA (R00742, EC 6.4.1.2). Catalysed by acetyl-CoA carboxylase / biotin carboxylase 2: ACACB (120509538); acetyl-CoA carboxylase / biotin carboxylase 1: ACACA (120507763).
(2) Malonyl-CoA => Malonyl-[acyl-carrier protein]. Malonyl-CoA + Acyl-carrier protein <=> CoA + Malonyl-[acyl-carrier protein] (R01626, EC 2.3.1.39, 2.3.1.85). Catalysed by [acyl-carrier-protein] S-malonyltransferase: MCAT (120507993); fatty acid synthase, animal type: FASN.
(3) From the substrate of step 1: Acetyl-CoA => Acetyl-[acyl-carrier protein]. Acetyl-CoA + Acyl-carrier protein <=> CoA + Acetyl-[acyl-carrier protein] (R01624, EC 2.3.1.85). Catalysed by fatty acid synthase, animal type: FASN.
(4) Acetyl-[acyl-carrier protein] + Malonyl-[acyl-carrier protein] => Acetoacetyl-[acp]. Reaction R04355 (FASN, OXSM), as in step 1 of module M00083.

[Further reactions]
* Hexadecanoic acid => Palmitoyl-CoA. ATP + Hexadecanoic acid + CoA <=> AMP + Palmitoyl-CoA + Diphosphate (R01280, EC 6.2.1.3). Catalysed by long-chain-fatty-acid---CoA ligase: ACSL1 (120497978), ACSL6 (120498505), ACSL5 (120502194), ACSL4 (120506152), ACSL3 (120508602); long-chain-fatty-acid---CoA ligase: ACSBG2 (120498100), ACSBG1 (120512863).
* Acyl-[acyl-carrier protein] + Malonyl-[acyl-carrier protein] => 3-Oxoacyl-[acyl-carrier protein]. Acyl-[acyl-carrier protein] + Malonyl-[acyl-carrier protein] <=> 3-Oxoacyl-[acyl-carrier protein] + CO2 + Acyl-carrier protein (R02768, EC 2.3.1.179). Catalysed by 3-oxoacyl-[acyl-carrier-protein] synthase II: OXSM.
* 3-Oxoacyl-[acyl-carrier protein] <=> (3R)-3-Hydroxyacyl-[acyl-carrier protein]. (3R)-3-Hydroxyacyl-[acyl-carrier protein] + NADP+ <=> 3-Oxoacyl-[acyl-carrier protein] + NADPH + H+ (R02767, EC 1.1.1.-). Catalysed by carbonyl reductase 4 / 3-oxoacyl-[acyl-carrier protein] reductase beta subunit: CBR4.
* (3R)-3-Hydroxyacyl-[acyl-carrier protein] <=> trans-2,3-Dehydroacyl-[acyl-carrier protein]. (3R)-3-Hydroxyacyl-[acyl-carrier protein] <=> trans-2,3-Dehydroacyl-[acyl-carrier protein] + H2O (R10208, EC 4.2.1.-). Catalysed by 3-hydroxyacyl-thioester dehydratase, animal type: HTD2.
* trans-2,3-Dehydroacyl-[acyl-carrier protein] <=> Acyl-[acyl-carrier protein]. Acyl-[acyl-carrier protein] + NADP+ <=> trans-2,3-Dehydroacyl-[acyl-carrier protein] + NADPH + H+ (R01404, EC 1.3.1.-). Catalysed by fatty acid synthase, animal type: FASN; mitochondrial enoyl-[acyl-carrier protein] reductase / trans-2-enoyl-CoA reductase: MECR.
* Hexadecanoyl-[acp] + Malonyl-[acyl-carrier protein] => 3-Oxostearoyl-[acp]. Hexadecanoyl-[acp] + Malonyl-[acyl-carrier protein] <=> 3-Oxostearoyl-[acp] + Acyl-carrier protein + CO2 (R07762, EC 2.3.1.179). Catalysed by 3-oxoacyl-[acyl-carrier-protein] synthase II: OXSM.
* Octanoyl-[acp] => Octanoic acid. Octanoyl-[acp] + H2O <=> Acyl-carrier protein + Octanoic acid (R08157, EC 3.1.2.21). Catalysed by medium-chain acyl-[acyl-carrier-protein] hydrolase: OLAH (120503875).
* Decanoyl-[acp] => Decanoic acid. Decanoyl-[acp] + H2O <=> Acyl-carrier protein + Decanoic acid (R08158, EC 3.1.2.21). Catalysed by medium-chain acyl-[acyl-carrier-protein] hydrolase: OLAH.
* Dodecanoyl-[acyl-carrier protein] => Dodecanoic acid. Dodecanoyl-[acyl-carrier protein] + H2O <=> Acyl-carrier protein + Dodecanoic acid (R04014, EC 3.1.2.21). Catalysed by medium-chain acyl-[acyl-carrier-protein] hydrolase: OLAH.
* Tetradecanoyl-[acp] => Tetradecanoic acid. Tetradecanoyl-[acp] + H2O <=> Acyl-carrier protein + Tetradecanoic acid (R08159, EC 3.1.2.14). Catalysed by fatty acid synthase, animal type: FASN.
* Hexadecanoyl-[acp] => Hexadecanoic acid. Hexadecanoyl-[acp] + H2O <=> Acyl-carrier protein + Hexadecanoic acid (R01706, EC 2.3.1.85). Catalysed by fatty acid synthase, animal type: FASN.
* Malonyl-CoA + Acetyl-CoA => Long-chain fatty acid. Acetyl-CoA + n Malonyl-CoA + 2n NADPH + 2n H+ <=> Long-chain fatty acid + n CO2 + 2n NADP+ + (n+1) CoA + n H2O (R05188, EC 2.3.1.85). Catalysed by fatty acid synthase, animal type: FASN.
* Long-chain fatty acid => Long-chain acyl-CoA. ATP + Long-chain fatty acid + CoA <=> AMP + Diphosphate + Long-chain acyl-CoA (R00390, EC 6.2.1.3). Catalysed by long-chain-fatty-acid---CoA ligase: ACSL1, ACSL6, ACSL5, ACSL4, ACSL3; long-chain-fatty-acid---CoA ligase: ACSBG2, ACSBG1.
* Malonate => Malonyl-CoA. ATP + Malonate + CoA <=> AMP + Diphosphate + Malonyl-CoA (R12300, EC 6.2.1.76, 6.2.1.-). Catalysed by malonyl-CoA/methylmalonyl-CoA synthetase: ACSF3 (120496217).
* Long-chain acyl-[acyl-carrier protein] => Long-chain fatty acid. Long-chain acyl-[acyl-carrier protein] + H2O <=> Acyl-carrier protein + Long-chain fatty acid (R12329, EC 3.1.2.21). Catalysed by medium-chain acyl-[acyl-carrier-protein] hydrolase: OLAH.

[Other genes on the map]
* NDUFAB1 (120513110): acyl carrier protein, mitochondrial [K03955]

[Modules complete in this genome]
* beta-Oxidation, acyl-CoA synthesis (M00086)
* Fatty acid biosynthesis, initiation (M00082)
* Fatty acid biosynthesis, elongation (M00083)
